One subsystem of 1907662.33 (emmamglass/ProbioticsAndWomensHealth), a genome-scale metabolic model of Raoultibacter timonensis: 9 reactions and 12 genes.
The model file names no subsystems; reactions are grouped by the subsystem or pathway that their identifiers have in BiGG, VMH, KEGG or MetaCyc, so a group may be only a fragment of its pathway.
Gene identifiers with a prefix, such as dau:Daud_2046, appear to be sequence matches in KEGG and can belong to other species.

1. 5'-deoxy-5-fluorocytidine aminohydrolase, EC 3.5.4.5
   5'-Deoxy-5-fluorocytidine + H2O + H+ ⇌ Doxifluridine + NH3  (cytosol)
   Genes: dau:Daud_2046

2. acetyl-CoA:acetylhydrazine N-acetyltransferase, EC 2.3.1.5
   Acetylhydrazine + Acetyl-CoA → Diacetylhydrazine + CoA  (cytosol)
   Genes: pjd:Pjdr2_3277

3. acetyl-CoA: isoniazid N-acetyltransferase, EC 2.3.1.5
   Isoniazid + Acetyl-CoA → N-Acetylisoniazid + CoA  (cytosol)
   Genes: pjd:Pjdr2_3277

4. alpha-fluoro-beta-ureidopropionic acid amidohydrolase, EC 3.5.1.6
   2-Fluoro-3-ureidopropionic acid + H2O + 2 H+ → alpha-Fluoro-beta-alanine + CO2 + NH3  (cytosol)
   Genes: ele:Elen_3063

5. 6-Methylthiopurine 5'-Monophosphate Ribonucleotide:Diphosphate Phospho-D-Ribosyltransferase, EC 2.4.2.8
   6-Methylmercaptopurine + PRPP ⇌ 6-Methylthioinosine-5'-monophosphate + PPi + H+  (cytosol)
   Genes: ele:Elen_2897

6. 6-Thioinosine 5'-Monophosphate:Diphosphate Phospho-D-Ribosyltransferase, EC 2.4.2.8
   Mercaptopurine + PRPP ⇌ 6-Thioinosine 5'-monophosphate + PPi + H+  (cytosol)
   Genes: ele:Elen_2897

7. 6-thioinosine 5'-monophosphate:NAD+ oxidoreductase, EC 1.1.1.205
   6-Thioinosine 5'-monophosphate + H2O + NAD ⇌ 6-Thioxanthine 5'-monophosphate + NADH + H+  (cytosol)
   Genes: fnf:BSQ88_09745 or pyn:PNA2_0926 or eyy:EGYY_23240 or nic:DSQ20_09145 or mig:Metig_1011

8. 6-Thioxanthine 5'-Monophosphate:L-Glutamine Amido-Ligase (Amp-Forming), EC 6.3.5.2
   H2O + ATP + L-Glutamine + 6-Thioxanthine 5'-monophosphate ⇌ 6-Thioguanosine monophosphate + PPi + AMP + L-Glutamate + 3 H+  (cytosol)
   Genes: gpa:GPA_31180 or cbac:JI75_04250 or chv:CHELV3228_0390

9. 6-Thioguanosine Monophosphate:Diphosphate Phospho-D-Ribosyltransferase, EC 2.4.2.8
   Thioguanine + PRPP ⇌ PPi + H+ + 6-Thioguanosine monophosphate  (cytosol)
   Genes: ele:Elen_2897

Genes: dau:Daud_2046, pjd:Pjdr2_3277, fnf:BSQ88_09745, pyn:PNA2_0926, eyy:EGYY_23240, nic:DSQ20_09145, mig:Metig_1011, gpa:GPA_31180, cbac:JI75_04250, chv:CHELV3228_0390, ele:Elen_3063, ele:Elen_2897

Subsystem: Drug metabolism - other enzymes